Energy Metabolism in Saccharomonospora marina XMU15
Subsystem of EMBL GEMs Saccharomonospora marina XMU15, a genome-scale metabolic model of Saccharomonospora marina XMU15. It holds 4 reactions and 7 genes.
The model file names no subsystems; reactions are grouped by the subsystem or pathway that their identifiers have in BiGG, VMH, KEGG or MetaCyc, so a group may be only a fragment of its pathway.

reaction | equation | compartment | EC | gene rule | PMID
Menaquinone:FAD oxidoreductase | FADH2 + Menaquinone 8 -> FAD + Menaquinol 8 | cytosol | - | (WP_009152865.1 and WP_009152868.1 and WP_009153577.1) or (WP_009152868.1 and WP_009153577.1 and WP_009155452.1) | -
Succinate dehydrogenase cytochrome b | FADH2 + Ubiquinone -> FAD + Ubiquinol | cytosol | - | WP_009154227.1 | -
Ferredoxin NADPH linked hydrogenase | 2 H2 + NADP+ + Ferredoxin (oxidized form 4:2) <-> 3 H+ + NADPH + Ferredoxin (reduced form 4:2) | cytosol | - | - | -
NAD:FAD oxidoreductase | FADH2 + 2 NAD+ + Ferredoxin (reduced form 4:2) <-> FAD + 2 NADH + Ferredoxin (oxidized form 4:2) | cytosol | - | (WP_009152865.1 and WP_009152868.1) or (WP_009152868.1 and WP_009155452.1) or (WP_009153575.1 and WP_009153576.1) | -

Genes: WP_009152865.1, WP_009152868.1, WP_009153577.1, WP_009155452.1, WP_009153575.1, WP_009153576.1, WP_009154227.1